Osmoregulated periplasmic glucan (OPG) biosynthesis in Seohaeicola zhoushanensis

Class: Glycan metabolism. Proteins placed by automatic annotation (unreviewed entries).

Other members. Genes: opgG (GCM10017056_31890, A0A8J3GYR7), mdoG (GCM10017056_29090, A0A8J3GZC3)
